# Purine metabolism - Streptococcus lactarius
KEGG pathway slat00230
Organism: Streptococcus lactarius (Prokaryotes > Bacteria > Bacilli > Streptococcus)
Genes are placed on KEGG's reference pathway by orthology. The organism may not use every step.
Class: Metabolism > Nucleotide metabolism

[De novo purine biosynthesis, PRPP + glutamine => IMP (module M00048, complete in this genome)]
1. 5-Phospho-alpha-D-ribose 1-diphosphate + L-Glutamine => 5-Phosphoribosylamine. 5-Phosphoribosylamine + Diphosphate + L-Glutamate <=> L-Glutamine + 5-Phospho-alpha-D-ribose 1-diphosphate + H2O (R01072, EC 2.4.2.14). Catalysed by amidophosphoribosyltransferase: J4854_00300.
2. 5-Phosphoribosylamine => 5'-Phosphoribosylglycinamide. ATP + 5-Phosphoribosylamine + Glycine <=> ADP + Orthophosphate + 5'-Phosphoribosylglycinamide (R04144, EC 6.3.4.13). Catalysed by phosphoribosylamine---glycine ligase: purD (J4854_00340).
3. 5'-Phosphoribosylglycinamide => 5'-Phosphoribosyl-N-formylglycinamide. 10-Formyltetrahydrofolate + 5'-Phosphoribosylglycinamide <=> Tetrahydrofolate + 5'-Phosphoribosyl-N-formylglycinamide (R04325, EC 2.1.2.2). Catalysed by phosphoribosylglycinamide formyltransferase 1: purN (J4854_00310).
4. 5'-Phosphoribosyl-N-formylglycinamide => 2-(Formamido)-N1-(5'-phosphoribosyl)acetamidine. ATP + 5'-Phosphoribosyl-N-formylglycinamide + L-Glutamine + H2O <=> ADP + Orthophosphate + 2-(Formamido)-N1-(5'-phosphoribosyl)acetamidine + L-Glutamate (R04463, EC 6.3.5.3). Catalysed by phosphoribosylformylglycinamidine synthase: J4854_00295.
5. 2-(Formamido)-N1-(5'-phosphoribosyl)acetamidine => Aminoimidazole ribotide. ATP + 2-(Formamido)-N1-(5'-phosphoribosyl)acetamidine <=> ADP + Orthophosphate + Aminoimidazole ribotide (R04208, EC 6.3.3.1). Catalysed by phosphoribosylformylglycinamidine cyclo-ligase: J4854_00305.
6. Aminoimidazole ribotide => 5-Carboxyamino-1-(5-phospho-D-ribosyl)imidazole. ATP + Aminoimidazole ribotide + HCO3- <=> ADP + Orthophosphate + 5-Carboxyamino-1-(5-phospho-D-ribosyl)imidazole (R07404, EC 6.3.4.18). Catalysed by 5-(carboxyamino)imidazole ribonucleotide synthase: purK (J4854_00350).
7. 5-Carboxyamino-1-(5-phospho-D-ribosyl)imidazole <=> 1-(5-Phospho-D-ribosyl)-5-amino-4-imidazolecarboxylate (R07405, EC 5.4.99.18). Catalysed by 5-(carboxyamino)imidazole ribonucleotide mutase: purE (J4854_00345).
8. 1-(5-Phospho-D-ribosyl)-5-amino-4-imidazolecarboxylate <=> 1-(5'-Phosphoribosyl)-5-amino-4-(N-succinocarboxamide)-imidazole. ATP + 1-(5-Phospho-D-ribosyl)-5-amino-4-imidazolecarboxylate + L-Aspartate <=> ADP + Orthophosphate + 1-(5'-Phosphoribosyl)-5-amino-4-(N-succinocarboxamide)-imidazole (R04591, EC 6.3.2.6). Catalysed by phosphoribosylaminoimidazole-succinocarboxamide synthase: J4854_00290.
9. 1-(5'-Phosphoribosyl)-5-amino-4-(N-succinocarboxamide)-imidazole <=> 1-(5'-Phosphoribosyl)-5-amino-4-imidazolecarboxamide. 1-(5'-Phosphoribosyl)-5-amino-4-(N-succinocarboxamide)-imidazole <=> Fumarate + 1-(5'-Phosphoribosyl)-5-amino-4-imidazolecarboxamide (R04559, EC 4.3.2.2). Catalysed by adenylosuccinate lyase: purB (J4854_00370).
10. 1-(5'-Phosphoribosyl)-5-amino-4-imidazolecarboxamide => 1-(5'-Phosphoribosyl)-5-formamido-4-imidazolecarboxamide. 10-Formyltetrahydrofolate + 1-(5'-Phosphoribosyl)-5-amino-4-imidazolecarboxamide <=> Tetrahydrofolate + 1-(5'-Phosphoribosyl)-5-formamido-4-imidazolecarboxamide (R04560, EC 2.1.2.3). Catalysed by phosphoribosylaminoimidazolecarboxamide formyltransferase / IMP cyclohydrolase: purH (J4854_00320).
11. 1-(5'-Phosphoribosyl)-5-formamido-4-imidazolecarboxamide <=> IMP. IMP + H2O <=> 1-(5'-Phosphoribosyl)-5-formamido-4-imidazolecarboxamide (R01127, EC 3.5.4.10). Catalysed by phosphoribosylaminoimidazolecarboxamide formyltransferase / IMP cyclohydrolase: purH.

[Guanine ribonucleotide biosynthesis, IMP => GDP,GTP (module M00050, partly present)]
1. IMP => Xanthosine 5'-phosphate. IMP + NAD+ + H2O <=> Xanthosine 5'-phosphate + NADH + H+ (R01130, EC 1.1.1.205). Catalysed by IMP dehydrogenase: guaB (J4854_10265).
2. Xanthosine 5'-phosphate => GMP. ATP + Xanthosine 5'-phosphate + Ammonia <=> AMP + Diphosphate + GMP (R01230, EC 6.3.5.2). Catalysed by GMP synthase (glutamine-hydrolysing): J4854_05365, guaA (J4854_05835). Alternatively: ATP + Xanthosine 5'-phosphate + L-Glutamine + H2O <=> AMP + Diphosphate + GMP + L-Glutamate (R01231, EC 6.3.5.2). Catalysed by GMP synthase (glutamine-hydrolysing): J4854_05365, guaA.
3. GMP <=> GDP. ATP + GMP <=> ADP + GDP (R00332, EC 2.7.4.8). Catalysed by guanylate kinase: gmk (J4854_02625).
4. GDP <=> GTP. Reaction R00330. No gene is listed for this step.

[Adenine ribonucleotide biosynthesis, IMP => ADP,ATP (module M00049, partly present)]
1. IMP => N6-(1,2-Dicarboxyethyl)-AMP. GTP + IMP + L-Aspartate <=> GDP + Orthophosphate + N6-(1,2-Dicarboxyethyl)-AMP (R01135, EC 6.3.4.4). Catalysed by adenylosuccinate synthase: J4854_09685.
2. N6-(1,2-Dicarboxyethyl)-AMP => AMP. N6-(1,2-Dicarboxyethyl)-AMP <=> Fumarate + AMP (R01083, EC 4.3.2.2). Catalysed by adenylosuccinate lyase: purB.
3. AMP <=> ADP. ATP + AMP <=> 2 ADP (R00127, EC 2.7.4.3). Catalysed by adenylate kinase: J4854_00900.
4. ADP <=> ATP. Reaction R00331. No gene is listed for this step.

[Further reactions]
* Adenosine => Inosine. Adenosine + H2O <=> Inosine + Ammonia (R01560, EC 3.5.4.4). Catalysed by adenosine deaminase: J4854_07030.
* Inosine <=> Hypoxanthine. Inosine + Orthophosphate <=> Hypoxanthine + alpha-D-Ribose 1-phosphate (R01863, EC 2.4.2.1). Catalysed by purine-nucleoside phosphorylase: J4854_05355; purine-nucleoside phosphorylase: deoD (J4854_05370).
* Guanosine <=> Guanine. Guanosine + Orthophosphate <=> Guanine + alpha-D-Ribose 1-phosphate (R02147, EC 2.4.2.1). Catalysed by purine-nucleoside phosphorylase: J4854_05355; purine-nucleoside phosphorylase: deoD.
* D-Ribose 5-phosphate => 5-Phospho-alpha-D-ribose 1-diphosphate. ATP + D-Ribose 5-phosphate <=> AMP + 5-Phospho-alpha-D-ribose 1-diphosphate (R01049, EC 2.7.6.1). Catalysed by ribose-phosphate pyrophosphokinase: J4854_00220, J4854_05585.
* 1-(5'-Phosphoribosyl)-5-amino-4-imidazolecarboxamide <=> 5-Amino-4-imidazolecarboxyamide. 1-(5'-Phosphoribosyl)-5-amino-4-imidazolecarboxamide + Diphosphate <=> 5-Amino-4-imidazolecarboxyamide + 5-Phospho-alpha-D-ribose 1-diphosphate (R04378, EC 2.4.2.7). Catalysed by adenine phosphoribosyltransferase: J4854_07050.
* Hypoxanthine => IMP. IMP + Diphosphate <=> Hypoxanthine + 5-Phospho-alpha-D-ribose 1-diphosphate (R01132, EC 2.4.2.8). Catalysed by hypoxanthine phosphoribosyltransferase: hpt (J4854_00075).
* Adenine <=> Deoxyadenosine. Deoxyadenosine + Orthophosphate <=> Adenine + 2-Deoxy-D-ribose 1-phosphate (R02557, EC 2.4.2.1). Catalysed by purine-nucleoside phosphorylase: J4854_05355; purine-nucleoside phosphorylase: deoD.
* dAMP <=> dADP. ATP + dAMP <=> ADP + dADP (R01547, EC 2.7.4.3). Catalysed by adenylate kinase: J4854_00900.
* Deoxyadenosine => Deoxyinosine. Deoxyadenosine + H2O <=> Deoxyinosine + Ammonia (R02556, EC 3.5.4.4). Catalysed by adenosine deaminase: J4854_07030.
* Deoxyinosine <=> Hypoxanthine. Deoxyinosine + Orthophosphate <=> Hypoxanthine + 2-Deoxy-D-ribose 1-phosphate (R02748, EC 2.4.2.1). Catalysed by purine-nucleoside phosphorylase: J4854_05355; purine-nucleoside phosphorylase: deoD.
* AMP <=> Adenine. AMP + Diphosphate <=> Adenine + 5-Phospho-alpha-D-ribose 1-diphosphate (R00190, EC 2.4.2.7). Catalysed by adenine phosphoribosyltransferase: J4854_07050.
* Adenosine <=> Adenine. Adenosine + Orthophosphate <=> Adenine + alpha-D-Ribose 1-phosphate (R01561, EC 2.4.2.1). Catalysed by purine-nucleoside phosphorylase: J4854_05355; purine-nucleoside phosphorylase: deoD.
* Xanthine => Xanthosine 5'-phosphate. Xanthosine 5'-phosphate + Diphosphate <=> Xanthine + 5-Phospho-alpha-D-ribose 1-diphosphate (R02142, EC 2.4.2.22, 2.4.2.8). Catalysed by hypoxanthine phosphoribosyltransferase: hpt; xanthine phosphoribosyltransferase: J4854_05735.
* Xanthosine <=> Xanthine. Xanthosine + Orthophosphate <=> Xanthine + alpha-D-Ribose 1-phosphate (R02297, EC 2.4.2.1). Catalysed by purine-nucleoside phosphorylase: J4854_05355; purine-nucleoside phosphorylase: deoD.
* Carbamoyl phosphate => HCO3- + Ammonia. ATP + Ammonia + HCO3- <=> ADP + Carbamoyl phosphate + H2O (R00150, EC 2.7.2.2). Catalysed by carbamate kinase: arcC (J4854_03715).
* ADP => dADP. dADP + Thioredoxin disulfide + H2O <=> Thioredoxin + ADP (R02017, EC 1.17.4.1). Catalysed by ribonucleoside-diphosphate reductase alpha chain: nrdE (J4854_03795); ribonucleoside-diphosphate reductase beta chain: nrdF (J4854_03790).
* ATP => 3',5'-Cyclic AMP. ATP <=> 3',5'-Cyclic AMP + Diphosphate (R00089, EC 4.6.1.1). Catalysed by adenylate cyclase, class 2: J4854_08275.
* ATP => dATP. ATP + Formate <=> dATP + CO2 + H2O (R11634, EC 1.1.98.6). Catalysed by ribonucleoside-triphosphate reductase (formate): nrdD (J4854_09905).
* GMP => IMP. IMP + Ammonia + NADP+ <=> GMP + NADPH + H+ (R01134, EC 1.7.1.7). Catalysed by GMP reductase: J4854_05730.
* Guanine => GMP. GMP + Diphosphate <=> Guanine + 5-Phospho-alpha-D-ribose 1-diphosphate (R01229, EC 2.4.2.22, 2.4.2.8). Catalysed by hypoxanthine phosphoribosyltransferase: hpt; xanthine phosphoribosyltransferase: J4854_05735.
* GDP => dGDP. dGDP + Thioredoxin disulfide + H2O <=> GDP + Thioredoxin (R02019, EC 1.17.4.1). Catalysed by ribonucleoside-diphosphate reductase alpha chain: nrdE; ribonucleoside-diphosphate reductase beta chain: nrdF.
* dGTP => dGMP. dGTP + H2O <=> dGMP + Diphosphate (R01855, EC 3.6.1.-). Catalysed by XTP/dITP diphosphohydrolase: J4854_08120.
* dGMP <=> dGDP. ATP + dGMP <=> ADP + dGDP (R02090, EC 2.7.4.8). Catalysed by guanylate kinase: gmk.
* N6-Succino-2-amino-2'-deoxyadenylate => dZMP. N6-Succino-2-amino-2'-deoxyadenylate <=> dZMP + Fumarate (R12851, EC 4.3.2.2). Catalysed by adenylosuccinate lyase: purB.
* dZMP => dZDP. dZMP + ATP <=> dZDP + ADP (R12852, EC 2.7.4.8). Catalysed by guanylate kinase: gmk.
* Deoxyguanosine <=> Guanine. Deoxyguanosine + Orthophosphate <=> Guanine + 2-Deoxy-D-ribose 1-phosphate (R01969, EC 2.4.2.1). Catalysed by purine-nucleoside phosphorylase: J4854_05355; purine-nucleoside phosphorylase: deoD.
* GTP => Guanosine 3'-diphosphate 5'-triphosphate. ATP + GTP <=> AMP + Guanosine 3'-diphosphate 5'-triphosphate (R00429, EC 2.7.6.5). Catalysed by GTP diphosphokinase / guanosine-3',5'-bis(diphosphate) 3'-diphosphatase: J4854_01305; GTP pyrophosphokinase: J4854_05595.
* Guanosine 3',5'-bis(diphosphate) <=> GDP. Guanosine 3',5'-bis(diphosphate) + H2O <=> GDP + Diphosphate (R00336, EC 3.1.7.2). Catalysed by GTP diphosphokinase / guanosine-3',5'-bis(diphosphate) 3'-diphosphatase: J4854_01305.
* GTP => 3',5'-Cyclic GMP. GTP <=> 3',5'-Cyclic GMP + Diphosphate (R00434, EC 4.6.1.1). Catalysed by adenylate cyclase, class 2: J4854_08275.
* GTP => dGTP. GTP + Formate <=> dGTP + CO2 + H2O (R11633, EC 1.1.98.6). Catalysed by ribonucleoside-triphosphate reductase (formate): nrdD.
* ITP => IMP. ITP + H2O <=> IMP + Diphosphate (R00720, EC 3.6.1.66). Catalysed by XTP/dITP diphosphohydrolase: J4854_08120.
* ADP-ribose => D-Ribose 5-phosphate. ADP-ribose + H2O <=> AMP + D-Ribose 5-phosphate (R01054, EC 3.6.1.13, 3.6.1.-). Catalysed by ADP-ribose diphosphatase: J4854_03535.
* alpha-D-Ribose 1-phosphate <=> D-Ribose 5-phosphate (R01057, EC 5.4.2.2, 5.4.2.7). Catalysed by phosphoglucomutase: J4854_05625, J4854_08740; phosphopentomutase: J4854_05350.
* XTP => Xanthosine 5'-phosphate. XTP + H2O <=> Xanthosine 5'-phosphate + Diphosphate (R02720, EC 3.6.1.66). Catalysed by XTP/dITP diphosphohydrolase: J4854_08120.
* dITP => 2'-Deoxyinosine 5'-phosphate. dITP + H2O <=> 2'-Deoxyinosine 5'-phosphate + Diphosphate (R03531, EC 3.6.1.66). Catalysed by XTP/dITP diphosphohydrolase: J4854_08120.

[Other genes on the map]
* J4854_08650: 5'-nucleotidase C-terminal domain-containing protein

[Modules complete in this genome]
* De novo purine biosynthesis, PRPP + glutamine => IMP (M00048)
* PRPP biosynthesis, ribose-5P => PRPP (M00005)
